Pathway: Diabetic cardiomyopathy - Papio anubis (olive baboon)
KEGG pathway panu05415
Organism: Papio anubis (olive baboon) (Eukaryotes > Animals > Mammals > Primates)
Projected from a reference pathway through KEGG orthologs, so not all of it need apply to this organism.
Class: Human Diseases > Cardiovascular disease

Diabetic cardiomyopathy has been defined as left ventricular dysfunction that occurs among patients with diabetes mellitus independent of a recognized cause such as coronary artery disease or hypertension. The pathogenesis of diabetic cardiomyopathy broadly involves hyperglycemia, increased circulating fatty acids, and insulin resistance contributing to reactive oxygen species (ROS) generation, mitochondrial dysfunction, impaired calcium metabolism, Renin-Angiotensin System (RAS) activation, and altered substrate metabolism. These effects result in cardiac fibrosis, hypertrophy, cardiomyocyte death, contractile dysfunction, endothelial cell damage and eventually heart failure. In the process of cardiac fibrosis, cardiac fibroblasts are the final effector cell.

[Interactions and regulation (reference wiring, genes placed by orthology)]
UDP-N-acetyl-alpha-D-glucosamine activates CAMK2B group (CAMK2B, CAMK2D, CAMK2A, CAMK2G, 116269450 [CAMK2], 116269451 [CAMK2]), TNNI3 and PLN.
UDP-N-acetyl-alpha-D-glucosamine inhibits SP1.
CAMK2B group activates RYR2.
SP1 indirectly activates ATP2A2/ATP2A3/ATP2A1.
PRKCB indirectly activates NFKB1/RELA.
NFKB1/RELA induces expression of MMP2/MMP9, COL1A2/COL1A1/COL3A1 and TGFB1/TGFB2/TGFB3.
NFKB1/RELA indirectly activates AGT, REN and 100999092 [CMA1].
[Protein]-N(epsilon)-(carboxymethyl)lysine/[Protein]-N(epsilon)-(carboxyethyl)lysine/[Protein]-pyrraline indirectly activates NFKB1/RELA.
REN activates Angiotensin I.
Hydrogen peroxide/Superoxide indirectly activates NFKB1/RELA.
100999092 [CMA1] activates Angiotensin II.
AGTR1 indirectly activates the complex of CYBB + 101005729 [CYBA] + NCF1 + NCF2 + RAC1/RAC2 + NCF4.
Fatty acid activates PPARA.
PPARA induces expression of CPT1B, PDK4/PDK2/PDK3 and CD36.
INS activates INSR.
INSR activates IRS1 by phosphorylation.
IRS1 has lost its interaction with PIK3CA group (PIK3CA, PIK3CB, PIK3CD, PIK3R1, PIK3R2, PIK3R3).
PIK3CA group has lost its interaction with Phosphatidylinositol-3,4,5-trisphosphate.
Phosphatidylinositol-3,4,5-trisphosphate activates AKT3/AKT1/AKT2.
AKT3/AKT1/AKT2 indirectly activates MTOR.
AKT3/AKT1/AKT2 activates TBC1D4 by phosphorylation.
AKT3/AKT1/AKT2 has lost its interaction with GSK3B.
GSK3B inhibits GYS2 by phosphorylation.
GYS2 activates Starch.
PTEN inhibits Phosphatidylinositol-3,4,5-trisphosphate by dephosphorylation.
N-Acylsphingosine activates PRKCA/PRKCD, PTPA, PPP1CC/PPP1CB/PPP1CA, CTSD and PRKCZ.
PRKCA/PRKCD inhibits IRS1 by phosphorylation.
PDK4/PDK2/PDK3 inhibits PDHA2/PDHA1/PDHB.
Hydrogen peroxide activates VDAC1 group (VDAC1, VDAC2, VDAC3, SLC25A4, SLC25A31, SLC25A6, SLC25A5, PPIF).
Hydrogen peroxide/Superoxide indirectly activates PRKCA/PRKCB/PRKCG.
PRKCA/PRKCB/PRKCG indirectly inhibits NOS3.
NOS3 activates Nitric oxide.
UDP-N-acetyl-alpha-D-glucosamine inhibits NOS3.
PARP1 inhibits GAPDH/101015786 [GAPDH].
TGFB1/TGFB2/TGFB3 activates TGFBR1/TGFBR2.
TGFBR1/TGFBR2 activates SMAD2/SMAD3.
SMAD2/SMAD3 induces expression of TGFB1/TGFB2/TGFB3, COL1A2/COL1A1/COL3A1 and MMP2/MMP9.
101020307 [ACE] activates Angiotensin II.
Angiotensin II activates AGTR1.
AGTR1 indirectly activates PLCB3 group (PLCB3, PLCB1, PLCB4, PLCB2).
D-Glucose indirectly activates PRKCB.
PRKCB indirectly activates TGFB1/TGFB2/TGFB3, COL1A2/COL1A1/COL3A1 and MMP2/MMP9.
Diacylglycerol activates PLCB3 group and PRKCB.
GSR has lost its interaction with Glutathione.

[Genes]
SLC2A1 (100381181): solute carrier family 2, facilitated glucose transporter member 1 [K07299]
SLC2A4 (101021830): solute carrier family 2, facilitated glucose transporter member 4 [K07191]
GFPT1 (101012191): glutamine--fructose-6-phosphate aminotransferase [isomerizing] 1 isoform X4 [K00820; EC 2.6.1.16]
GFPT2 (101024327): LOW QUALITY PROTEIN: glutamine--fructose-6-phosphate aminotransferase [isomerizing] 2 [K00820; EC 2.6.1.16]
116269450: calcium/calmodulin-dependent protein kinase type II subunit gamma-like isoform X1 [K04515; EC 2.7.11.17]
116269451: calcium/calmodulin-dependent protein kinase type II subunit gamma-like isoform X1 [K04515; EC 2.7.11.17]
CAMK2B (101008925): calcium/calmodulin-dependent protein kinase type II subunit beta isoform X10 [K04515; EC 2.7.11.17]
CAMK2D (101009984): calcium/calmodulin-dependent protein kinase type II subunit delta isoform X37 [K04515; EC 2.7.11.17]
CAMK2A (101011087): calcium/calmodulin-dependent protein kinase type II subunit alpha isoform X1 [K04515; EC 2.7.11.17]
CAMK2G (101019885): calcium/calmodulin-dependent protein kinase type II subunit gamma isoform X18 [K04515; EC 2.7.11.17]
TNNI3 (101018203): troponin I, cardiac muscle [K12044]
RYR2 (101014706): ryanodine receptor 2 isoform X1 [K04962]
PLN (101007188): cardiac phospholamban [K05852]
ATP2A2 (101021063): LOW QUALITY PROTEIN: sarcoplasmic/endoplasmic reticulum calcium ATPase 2 [K05853; EC 7.2.2.10]
ATP2A3 (101009959): sarcoplasmic/endoplasmic reticulum calcium ATPase 3 isoform X1 [K05853; EC 7.2.2.10]
ATP2A1 (100999076): LOW QUALITY PROTEIN: sarcoplasmic/endoplasmic reticulum calcium ATPase 1 [K05853; EC 7.2.2.10]
SP1 (116268873): transcription factor Sp1 isoform X1 [K04684]
AGT (101013870): angiotensinogen isoform X2 [K09821]
REN (101018390): renin [K01380; EC 3.4.23.15]
100999092: chymase [K01329; EC 3.4.21.39]
PRKCB (101009865): protein kinase C beta type isoform X1 [K19662; EC 2.7.11.13]
CYBB (101006760): NADPH oxidase 2 [K21421; EC 1.-.-.-]
NCF1 (101020657): neutrophil cytosol factor 1 [K08011]
101005729: cytochrome b-245, alpha polypeptide [K08009]
NCF2 (101007374): neutrophil cytosol factor 2 isoform X1 [K08010]
NCF4 (101006767): neutrophil cytosol factor 4 isoform X2 [K08012]
RAC1 (101003935): ras-related C3 botulinum toxin substrate 1 isoform X1 [K04392]
RAC2 (101016465): ras-related C3 botulinum toxin substrate 2 isoform X1 [K07860]
AGTR1 (101003219): type-1 angiotensin II receptor [K04166]
NFKB1 (101026781): nuclear factor NF-kappa-B p105 subunit isoform X6 [K02580]
RELA (101017078): transcription factor p65 isoform X1 [K04735]
MAPK12 (101001103): mitogen-activated protein kinase 12 isoform X2 [K04441; EC 2.7.11.24]
MAPK11 (101002393): mitogen-activated protein kinase 11 [K04441; EC 2.7.11.24]
MAPK14 (101024189): mitogen-activated protein kinase 14 isoform X1 [K04441; EC 2.7.11.24]
MAPK13 (101024771): mitogen-activated protein kinase 13 [K04441; EC 2.7.11.24]
MAPK10 (101005010): mitogen-activated protein kinase 10 isoform X3 [K04440; EC 2.7.11.24]
MAPK9 (101022320): mitogen-activated protein kinase 9 isoform X1 [K04440; EC 2.7.11.24]
MAPK8 (101019884): mitogen-activated protein kinase 8 isoform X1 [K04440; EC 2.7.11.24]
MMP2 (101014166): 72 kDa type IV collagenase [K01398; EC 3.4.24.24]
MMP9 (101003884): matrix metalloproteinase-9 [K01403; EC 3.4.24.35]
COL1A2 (101005809): collagen alpha-2(I) chain [K06236]
COL1A1 (101004530): collagen alpha-1(I) chain isoform X1 [K06236]
COL3A1 (101025205): collagen alpha-1(III) chain [K19720]
TGFB1 (101006627): transforming growth factor beta-1 proprotein isoform X1 [K13375]
TGFB2 (101009253): transforming growth factor beta-2 proprotein isoform X2 [K13376]
TGFB3 (100997116): transforming growth factor beta-3 proprotein [K13377]
CD36 (101019590): platelet glycoprotein 4 [K06259]
PPARA (101011461): peroxisome proliferator-activated receptor alpha isoform X2 [K07294]
CPT1B (101008303): carnitine O-palmitoyltransferase 1, muscle isoform isoform X4 [K19523; EC 2.3.1.21]
PDK4 (101000103): pyruvate dehydrogenase kinase, isozyme 4 [K00898; EC 2.7.11.2]
PDK2 (101003598): pyruvate dehydrogenase kinase, isozyme 2 [K00898; EC 2.7.11.2]
PDK3 (101007312): pyruvate dehydrogenase kinase, isozyme 3 isoform X2 [K00898; EC 2.7.11.2]
PRKCA (101016532): protein kinase C alpha type isoform X4 [K02677; EC 2.7.11.13]
PRKCD (101003920): protein kinase C delta type isoform X1 [K06068; EC 2.7.11.13]
PTPA (100137590): serine/threonine-protein phosphatase 2A activator [K17605]
PPP1CC (101025668): serine/threonine-protein phosphatase PP1-gamma catalytic subunit [K06269; EC 3.1.3.16]
PPP1CB (101016118): serine/threonine-protein phosphatase PP1-beta catalytic subunit isoform X2 [K06269; EC 3.1.3.16]
PPP1CA (101014342): serine/threonine-protein phosphatase PP1-alpha catalytic subunit [K06269; EC 3.1.3.16]
CTSD (100137367): cathepsin D precursor [K01379; EC 3.4.23.5]
PRKCZ (101020378): protein kinase C zeta type [K18952; EC 2.7.11.13]
CPT2 (101016112): carnitine O-palmitoyltransferase 2, mitochondrial [K08766; EC 2.3.1.21]
INS (100997985): insulin isoform X2 [K04526]
INSR (101012351): insulin receptor [K04527; EC 2.7.10.1]
IRS1 (100999369): insulin receptor substrate 1 [K16172]
PIK3CA (101004976): phosphatidylinositol 4,5-bisphosphate 3-kinase catalytic subunit alpha isoform isoform X1 [K00922; EC 2.7.1.153]
PIK3CB (101008699): phosphatidylinositol 4,5-bisphosphate 3-kinase catalytic subunit beta isoform isoform X1 [K00922; EC 2.7.1.153]
PIK3CD (101002278): LOW QUALITY PROTEIN: phosphatidylinositol 4,5-bisphosphate 3-kinase catalytic subunit delta isoform [K00922; EC 2.7.1.153]
PIK3R1 (100510873): phosphatidylinositol 3-kinase regulatory subunit alpha isoform X4 [K02649]
PIK3R2 (101009981): phosphatidylinositol 3-kinase regulatory subunit beta [K02649]
PIK3R3 (101002971): phosphatidylinositol 3-kinase regulatory subunit gamma isoform X1 [K02649]
PTEN (101016586): phosphatidylinositol 3,4,5-trisphosphate 3-phosphatase and dual-specificity protein phosphatase PTEN isoform X1 [K01110; EC 3.1.3.16, 3.1.3.48, 3.1.3.67]
AKT3 (100997634): RAC-gamma serine/threonine-protein kinase isoform X1 [K04456; EC 2.7.11.1]
AKT1 (101000402): RAC-alpha serine/threonine-protein kinase isoform X1 [K04456; EC 2.7.11.1]
AKT2 (100381179): RAC-beta serine/threonine-protein kinase [K04456; EC 2.7.11.1]
MTOR (101015041): serine/threonine-protein kinase mTOR isoform X2 [K07203; EC 2.7.11.1]
GSK3B (100998800): glycogen synthase kinase-3 beta isoform X1 [K03083; EC 2.7.11.26]
GYS2 (101007834): glycogen [starch] synthase, liver [K00693; EC 2.4.1.11]
TBC1D4 (101004773): TBC1 domain family member 4 isoform X1 [K17902]
MPC1L (101019297): LOW QUALITY PROTEIN: mitochondrial pyruvate carrier 1-like protein [K22138]
MPC1 (101021356): mitochondrial pyruvate carrier 1 [K22138]
MPC2 (100999150): mitochondrial pyruvate carrier 2 [K22139]
PDHA2 (101007903): pyruvate dehydrogenase E1 component subunit alpha, testis-specific form, mitochondrial [K00161; EC 1.2.4.1]
PDHA1 (101021972): pyruvate dehydrogenase E1 component subunit alpha, somatic form, mitochondrial [K00161; EC 1.2.4.1]
PDHB (101012318): pyruvate dehydrogenase E1 component subunit beta, mitochondrial [K00162; EC 1.2.4.1]
ND1 (14444642): NADH dehydrogenase subunit 1 [K03878; EC 7.1.1.2]
ND2 (14444630): NADH dehydrogenase subunit 2 [K03879; EC 7.1.1.2]
ND3 (14444636): NADH dehydrogenase subunit 3 [K03880; EC 7.1.1.2]
ND4 (14444638): NADH dehydrogenase subunit 4 [K03881; EC 7.1.1.2]
ND4L (14444637): NADH dehydrogenase subunit 4L [K03882; EC 7.1.1.2]
ND5 (14444639): NADH dehydrogenase subunit 5 [K03883; EC 7.1.1.2]
116273132: LOW QUALITY PROTEIN: uncharacterized protein LOC116273132 [K03884; EC 7.1.1.2]
ND6 (14444640): NADH dehydrogenase subunit 6 [K03884; EC 7.1.1.2]
NDUFV1 (101006922): NADH dehydrogenase [ubiquinone] flavoprotein 1, mitochondrial [K03942; EC 7.1.1.2]
NDUFV2 (100998941): NADH dehydrogenase [ubiquinone] flavoprotein 2, mitochondrial isoform X1 [K03943; EC 7.1.1.2]
NDUFV3 (101009040): NADH dehydrogenase [ubiquinone] flavoprotein 3, mitochondrial isoform X1 [K03944]
NDUFA1 (101007924): NADH dehydrogenase [ubiquinone] 1 alpha subcomplex subunit 1 [K03945]
NDUFA2 (101013937): NADH dehydrogenase [ubiquinone] 1 alpha subcomplex subunit 2 [K03946]
103885307: NADH dehydrogenase [ubiquinone] 1 alpha subcomplex subunit 3 [K03947]
NDUFA3 (101025484): NADH dehydrogenase [ubiquinone] 1 alpha subcomplex subunit 3 [K03947]
108580506: cytochrome c oxidase subunit NDUFA4 [K03948]
COXFA4 (101014495): cytochrome c oxidase subunit NDUFA4 [K03948]
108580495: cytochrome c oxidase subunit NDUFA4 [K03948]
COXFA4L2 (101026476): NADH dehydrogenase [ubiquinone] 1 alpha subcomplex subunit 4-like 2 [K03948]
108586421: cytochrome c oxidase subunit NDUFA4 [K03948]
101021591: NADH dehydrogenase [ubiquinone] 1 alpha subcomplex subunit 5-like [K03949]
NDUFA5 (100999652): NADH dehydrogenase [ubiquinone] 1 alpha subcomplex subunit 5 [K03949]
NDUFA6 (101013121): NADH dehydrogenase [ubiquinone] 1 alpha subcomplex subunit 6 [K03950]
NDUFA7 (101008045): NADH dehydrogenase [ubiquinone] 1 alpha subcomplex subunit 7 isoform X1 [K03951]
NDUFA8 (101025936): NADH dehydrogenase [ubiquinone] 1 alpha subcomplex subunit 8 [K03952]
NDUFA9 (101008424): NADH dehydrogenase [ubiquinone] 1 alpha subcomplex subunit 9, mitochondrial isoform X1 [K03953]
NDUFA10 (101006233): NADH dehydrogenase [ubiquinone] 1 alpha subcomplex subunit 10, mitochondrial isoform X3 [K03954]
103876537: acyl carrier protein, mitochondrial [K03955]
101024176: acyl carrier protein, mitochondrial-like [K03955]
116272890: acyl carrier protein, mitochondrial [K03955]
NDUFAB1 (101007204): acyl carrier protein, mitochondrial [K03955]
NDUFA11 (101026186): NADH dehydrogenase [ubiquinone] 1 alpha subcomplex subunit 11 [K03956]
NDUFA12 (101002746): NADH dehydrogenase [ubiquinone] 1 alpha subcomplex subunit 12 [K11352]
NDUFA13 (101001064): NADH dehydrogenase [ubiquinone] 1 alpha subcomplex subunit 13 isoform X1 [K11353]
NDUFB1 (101019309): LOW QUALITY PROTEIN: NADH dehydrogenase [ubiquinone] 1 beta subcomplex subunit 1 [K03957]
NDUFB2 (101021838): NADH dehydrogenase [ubiquinone] 1 beta subcomplex subunit 2, mitochondrial isoform X2 [K03958]
NDUFB3 (101005887): NADH dehydrogenase [ubiquinone] 1 beta subcomplex subunit 3 [K03959]
108587044: NADH dehydrogenase [ubiquinone] 1 beta subcomplex subunit 3-like [K03959]
101004754: NADH dehydrogenase [ubiquinone] 1 beta subcomplex subunit 3 [K03959]
NDUFB4 (101026496): NADH dehydrogenase [ubiquinone] 1 beta subcomplex subunit 4 [K03960]
NDUFB5 (101002541): NADH dehydrogenase [ubiquinone] 1 beta subcomplex subunit 5, mitochondrial isoform X1 [K03961]
101015506: NADH dehydrogenase [ubiquinone] 1 beta subcomplex subunit 6-like [K03962]
NDUFB6 (100997770): NADH dehydrogenase [ubiquinone] 1 beta subcomplex subunit 6 [K03962]
NDUFB7 (101026190): NADH dehydrogenase [ubiquinone] 1 beta subcomplex subunit 7 [K03963]
NDUFB8 (101003419): NADH dehydrogenase [ubiquinone] 1 beta subcomplex subunit 8, mitochondrial [K03964]
NDUFB9 (101022237): NADH dehydrogenase [ubiquinone] 1 beta subcomplex subunit 9 [K03965]
NDUFB10 (101022093): NADH dehydrogenase [ubiquinone] 1 beta subcomplex subunit 10 [K03966]
NDUFB11 (101014764): NADH dehydrogenase [ubiquinone] 1 beta subcomplex subunit 11, mitochondrial [K11351]
NDUFS1 (101001230): NADH-ubiquinone oxidoreductase 75 kDa subunit, mitochondrial isoform X1 [K03934; EC 7.1.1.2]
NDUFS2 (101002291): NADH dehydrogenase [ubiquinone] iron-sulfur protein 2, mitochondrial [K03935; EC 7.1.1.2]
NDUFS3 (101020754): NADH dehydrogenase [ubiquinone] iron-sulfur protein 3, mitochondrial [K03936; EC 7.1.1.2]
NDUFS4 (101017486): NADH dehydrogenase [ubiquinone] iron-sulfur protein 4, mitochondrial [K03937]
NDUFS5 (116275293): NADH dehydrogenase [ubiquinone] iron-sulfur protein 5 [K03938]
NDUFS6 (101026904): NADH dehydrogenase [ubiquinone] iron-sulfur protein 6, mitochondrial [K03939]
NDUFS8 (101002763): LOW QUALITY PROTEIN: NADH dehydrogenase [ubiquinone] iron-sulfur protein 8, mitochondrial [K03941; EC 7.1.1.2]
NDUFC1 (100998717): NADH dehydrogenase [ubiquinone] 1 subunit C1, mitochondrial [K03967]
NDUFC2 (101017439): NADH dehydrogenase [ubiquinone] 1 subunit C2 [K03968]
101025145: succinate dehydrogenase [ubiquinone] flavoprotein subunit, mitochondrial [K00234; EC 1.3.5.1]
116273554: succinate dehydrogenase [ubiquinone] flavoprotein subunit, mitochondrial isoform X1 [K00234; EC 1.3.5.1]
SDHB (101000070): succinate dehydrogenase [ubiquinone] iron-sulfur subunit, mitochondrial [K00235; EC 1.3.5.1]
101001260: succinate dehydrogenase cytochrome b560 subunit, mitochondrial-like [K00236]
101006239: succinate dehydrogenase cytochrome b560 subunit, mitochondrial [K00236]
101002161: succinate dehydrogenase [ubiquinone] cytochrome b small subunit, mitochondrial [K00237]
SDHD (101011036): succinate dehydrogenase [ubiquinone] cytochrome b small subunit, mitochondrial isoform X1 [K00237]
110741279: LOW QUALITY PROTEIN: succinate dehydrogenase [ubiquinone] cytochrome b small subunit, mitochondrial [K00237]
101026782: cytochrome b-c1 complex subunit Rieske, mitochondrial [K00411; EC 7.1.1.8]
CYTB (14444641): cytochrome b [K00412]
101021397: cytochrome c1, heme protein, mitochondrial [K00413]
101009600: cytochrome b-c1 complex subunit 1, mitochondrial isoform X1 [K00414]
101026315: cytochrome b-c1 complex subunit 2, mitochondrial [K00415]
101006001: cytochrome b-c1 complex subunit 6, mitochondrial isoform X2 [K00416]
100997829: cytochrome b-c1 complex subunit 7 isoform X1 [K00417]
101017841: cytochrome b-c1 complex subunit 8 [K00418]
100997845: cytochrome b-c1 complex subunit 9 isoform X1 [K00419]
116273763: cytochrome b-c1 complex subunit 10 [K00420]
COX3 (14444635): cytochrome c oxidase subunit III [K02262]
COX1 (14444631): cytochrome c oxidase subunit I [K02256; EC 7.1.1.9]
COX2 (14444632): cytochrome c oxidase subunit II [K02261]
101006909: cytochrome c oxidase subunit 4 isoform 1, mitochondrial-like [K02263]
101019045: cytochrome c oxidase subunit 4 isoform 1, mitochondrial isoform X1 [K02263]
101003461: cytochrome c oxidase subunit 4 isoform 1, mitochondrial [K02263]
101020469: cytochrome c oxidase subunit 4 isoform 2, mitochondrial isoform X1 [K02263]
101001315: LOW QUALITY PROTEIN: cytochrome c oxidase subunit 5A, mitochondrial-like [K02264]
COX5A (101006649): cytochrome c oxidase subunit 5A, mitochondrial [K02264]
103877721: cytochrome c oxidase subunit 5B, mitochondrial [K02265]
101007148: cytochrome c oxidase subunit 5B, mitochondrial [K02265]
103876119: cytochrome c oxidase subunit 6A1, mitochondrial [K02266]
101000271: cytochrome c oxidase subunit 6A2, mitochondrial [K02266]
101018921: cytochrome c oxidase subunit 6B2 [K02267]
101010708: cytochrome c oxidase subunit 6B1 [K02267]
108586074: cytochrome c oxidase subunit 6C-like [K02268]
101013819: cytochrome c oxidase subunit 6C [K02268]
COX7A2L (101002878): cytochrome c oxidase subunit 7A-related protein, mitochondrial [K02270]
101019499: cytochrome c oxidase subunit 7A2, mitochondrial isoform X1 [K02270]
116271663: cytochrome c oxidase subunit 7A1, mitochondrial isoform X1 [K02270]
116271667: cytochrome c oxidase subunit 7A1, mitochondrial isoform X1 [K02270]
101021606: cytochrome c oxidase subunit 7A1, mitochondrial isoform X2 [K02270]
101013709: cytochrome c oxidase subunit 7B, mitochondrial [K02271]
116269782: cytochrome c oxidase subunit 7B, mitochondrial [K02271]
103884346: cytochrome c oxidase subunit 7B2, mitochondrial [K02271]
108581070: cytochrome c oxidase subunit 7C, mitochondrial [K02272]
108585455: cytochrome c oxidase subunit 7C, mitochondrial-like [K02272]
101014053: cytochrome c oxidase subunit 7C, mitochondrial [K02272]
108586679: cytochrome c oxidase subunit 7C, mitochondrial-like [K02272]
108587428: cytochrome c oxidase subunit 7C, mitochondrial-like [K02272]
108586288: cytochrome c oxidase subunit 7C, mitochondrial-like [K02272]
116274896: cytochrome c oxidase subunit 7C, mitochondrial-like [K02272]
116274898: cytochrome c oxidase subunit 7C, mitochondrial-like [K02272]
108585269: cytochrome c oxidase subunit 7C, mitochondrial-like [K02272]
101019295: cytochrome c oxidase subunit 7C, mitochondrial [K02272]
101026809: cytochrome c oxidase subunit 8C, mitochondrial isoform X2 [K02273]
COX8A (100126727): cytochrome c oxidase subunit 8A, mitochondrial precursor [K02273]
ATP5F1A (100997548): ATP synthase subunit alpha, mitochondrial [K02132]
ATP5F1B (101017406): ATP synthase subunit beta, mitochondrial [K02133; EC 7.1.2.2]
ATP5F1C (101010257): ATP synthase subunit gamma, mitochondrial isoform X1 [K02136]
ATP5C1 (100137597): ATP synthase subunit gamma, mitochondrial [K02136]
ATP5F1E (101005176): ATP synthase subunit epsilon, mitochondrial [K02135]
ATP6 (14444634): ATP synthase F0 subunit 6 [K02126]
ATP5PB (101000308): ATP synthase F(0) complex subunit B1, mitochondrial isoform X2 [K02127]
101007596: ATP synthase F(0) complex subunit B1, mitochondrial [K02127]
ATP5MC2 (101021172): ATP synthase F(0) complex subunit C2, mitochondrial isoform X1 [K02128]
ATP5MC3 (101011935): ATP synthase F(0) complex subunit C3, mitochondrial [K02128]
ATP5MC1 (101017933): ATP synthase F(0) complex subunit C1, mitochondrial isoform X1 [K02128]
101018964: ATP synthase F(0) complex subunit C2, mitochondrial [K02128]
ATP5PD (101024769): ATP synthase subunit d, mitochondrial [K02138]
101007673: ATP synthase subunit d, mitochondrial [K02138]
101016617: ATP synthase subunit O, mitochondrial [K02137]
ATP5PO (100137250): ATP synthase subunit O, mitochondrial [K02137]
ATP5PF (101005105): ATP synthase-coupling factor 6, mitochondrial [K02131]
ATP8 (14444633): ATP synthase F0 subunit 8 [K02125]
VDAC1 (101020566): voltage-dependent anion-selective channel protein 1 [K05862]
VDAC2 (101009552): voltage-dependent anion-selective channel protein 2 isoform X1 [K15040]
VDAC3 (101019427): voltage-dependent anion-selective channel protein 3 isoform X2 [K15041]
SLC25A4 (100998956): ADP/ATP translocase 1 [K05863]
SLC25A31 (101009750): ADP/ATP translocase 4 isoform X1 [K05863]
SLC25A6 (101025041): ADP/ATP translocase 3 [K05863]
SLC25A5 (101000631): ADP/ATP translocase 2 [K05863]
PPIF (100997257): peptidyl-prolyl cis-trans isomerase F, mitochondrial [K09565; EC 5.2.1.8]
PRKCG (100137333): protein kinase C gamma type [K19663; EC 2.7.11.13]
NOS3 (101024888): LOW QUALITY PROTEIN: nitric oxide synthase, endothelial [K13242; EC 1.14.13.39]
GAPDH (100126722): glyceraldehyde-3-phosphate dehydrogenase isoform X2 [K00134; EC 1.2.1.12]
101015786: glyceraldehyde-3-phosphate dehydrogenase [K00134; EC 1.2.1.12]
PARP1 (101009923): poly [ADP-ribose] polymerase 1 [K24070; EC 2.4.2.30]
GSR (101012981): glutathione reductase, mitochondrial [K00383; EC 1.8.1.7]
TGFBR1 (101016512): TGF-beta receptor type-1 isoform X2 [K04674; EC 2.7.11.30]
TGFBR2 (101023107): TGF-beta receptor type-2 isoform X2 [K04388; EC 2.7.11.30]
SMAD2 (101004882): mothers against decapentaplegic homolog 2 isoform X2 [K04500]
SMAD3 (101013089): mothers against decapentaplegic homolog 3 isoform X1 [K23605]
PLCB3 (101012903): 1-phosphatidylinositol 4,5-bisphosphate phosphodiesterase beta-3 [K05858; EC 3.1.4.11]
PLCB1 (100998763): 1-phosphatidylinositol 4,5-bisphosphate phosphodiesterase beta-1 isoform X1 [K05858; EC 3.1.4.11]
PLCB4 (100999120): 1-phosphatidylinositol 4,5-bisphosphate phosphodiesterase beta-4 isoform X5 [K05858; EC 3.1.4.11]
PLCB2 (101010000): 1-phosphatidylinositol 4,5-bisphosphate phosphodiesterase beta-2 isoform X4 [K05858; EC 3.1.4.11]
101020307: angiotensin-converting enzyme isoform X1 [K01283; EC 3.4.15.1]

[Compounds on the reference map, across all species]
H2O; ATP; NADPH; NADP+; Pyruvate; Acetyl-CoA; Hydrogen peroxide; D-Glucose; UDP-N-acetyl-alpha-D-glucosamine; Glutathione; Calcium cation; D-Fructose 6-phosphate; D-Glucose 6-phosphate; D-Fructose; D-Glyceraldehyde 3-phosphate; Glutathione disulfide; Fatty acid; Diacylglycerol; N-Acylsphingosine; 3-Phospho-D-glyceroyl phosphate; L-Carnitine; D-Glucosamine 6-phosphate; Starch; Nitric oxide; Methylglyoxal; Superoxide; D-Sorbitol; Angiotensin I; Angiotensin II; Long-chain acyl-CoA; Phosphatidylinositol-3,4,5-trisphosphate; alpha-D-Glucosamine 1-phosphate; Hydroxyl radical; [Protein]-N(epsilon)-(carboxymethyl)lysine; [Protein]-N(epsilon)-(carboxyethyl)lysine; [Protein]-pyrraline; [Protein]-pentosidine; Fructose 3-phosphate; 3-Deoxyglucosone

[Related pathways]
Glycolysis / Gluconeogenesis; Citrate cycle (TCA cycle); Oxidative phosphorylation; Amino sugar and nucleotide sugar metabolism; PPAR signaling pathway; Sphingolipid signaling pathway; mTOR signaling pathway; Apoptosis; Cardiac muscle contraction; TGF-beta signaling pathway; Renin-angiotensin system; Insulin signaling pathway; Type II diabetes mellitus; Insulin resistance; AGE-RAGE signaling pathway in diabetic complications; Type I diabetes mellitus
